Organism: Flavobacterium weaverense. Proteins placed by automatic annotation (unreviewed entries).

Sub-pathway: acetyl-CoA from acetate
Step 1 of 2: acetate kinase (EC 2.7.2.1). Genes: ackA (BC961_1757, A0A3M0AAB4)
  acetate + ATP = acetyl phosphate + ADP [RHEA:11352]
Step 2 of 2: phosphate acetyltransferase (EC 2.3.1.8). Genes: BC961_1758 (A0A3L9ZTM4)
  acetyl-CoA + phosphate = acetyl phosphate + CoA [RHEA:19521]

Pathway: acetyl-CoA biosynthesis (metabolic intermediate biosynthesis) in Flavobacterium weaverense.
